Regulon: PGSC0003DMG400020066 targets
Species: Solanum tuberosum
Database: PlantRegMap
Method: promoter scan with the factor's binding motif, no further support

Genes with the motif in their promoter (51):
PGSC0003DMG402002635, PGSC0003DMG400029879, PGSC0003DMG400039014, PGSC0003DMG400013911, PGSC0003DMG402030920, PGSC0003DMG400026956, PGSC0003DMG400030806, PGSC0003DMG400014535, PGSC0003DMG400021507, PGSC0003DMG401009595, PGSC0003DMG400023169, PGSC0003DMG400006089, PGSC0003DMG400041650, PGSC0003DMG400024922, PGSC0003DMG400030274, PGSC0003DMG400021925, PGSC0003DMG400014178, PGSC0003DMG400008925, PGSC0003DMG400007702, PGSC0003DMG400043984, PGSC0003DMG400001888, PGSC0003DMG400036444, PGSC0003DMG400040141, PGSC0003DMG400013068, PGSC0003DMG400012831,
PGSC0003DMG400026560, PGSC0003DMG400011724, PGSC0003DMG400015608, PGSC0003DMG400026275, PGSC0003DMG400014723, PGSC0003DMG400042337, PGSC0003DMG400042105, PGSC0003DMG400014513, PGSC0003DMG400001767, PGSC0003DMG400018403, PGSC0003DMG400038046, PGSC0003DMG400010472, PGSC0003DMG400027598, PGSC0003DMG400018866, PGSC0003DMG400017456, PGSC0003DMG402002516, PGSC0003DMG400045766, PGSC0003DMG400030417, PGSC0003DMG400009417, PGSC0003DMG400003731, PGSC0003DMG400002049, PGSC0003DMG400041651, PGSC0003DMG400028072, PGSC0003DMG400024176, PGSC0003DMG400022234,
PGSC0003DMG400040947
